Organism: Gallus gallus

Inferred computationally, by protein orthology, from the curated human pathway; names of forms and residue numbers follow that pathway's proteins.

Steps, following the curated links (steps without a link are placed after those that make their inputs), forming a cycle whose starting point here is arbitrary:

(1) glycine + O2 => glyoxylate + H2O2 + NH4+
Inputs: Gly + O2 + H2O
Outputs: glyoxylate + H2O2 + NH4+
Location: peroxisomal matrix
Enzyme or catalyst: DAO dimer, D-amino-acid oxidase activity (EC 1.4.3.3)
Where:
  Gly = glycine zwitterion
  DAO dimer = complex of 2 D-amino-acid oxidase:FAD complex
  D-amino-acid oxidase:FAD complex = complex of FAD(3-), DAO
PMID: 16616139, 17088322
Leads to: step 2, step 4, step 5
Leads on, in another pathway, to: 2 H2O2 => O2 + 2 H2O

(2) glyoxylate + NADPH + H+ => glycolate + NADP+
Inputs: glyoxylate + NADPH + H+
Outputs: glycolate + NADP+
Location: peroxisomal matrix
Enzyme or catalyst: GRHPR, glyoxylate reductase (NADPH) activity (EC 1.1.1.79)
PMID: 10524214, 10484776
Leads to: step 3

(3) glycolate + O2 => glyoxylate + H2O2
Inputs: O2 + glycolate
Outputs: glyoxylate + H2O2
Location: peroxisomal matrix
Enzyme or catalyst: HAO1 tetramer, (S)-2-hydroxy-acid oxidase activity (EC 1.1.3.15)
Where:
  HAO1 tetramer = complex of 4 Hydroxyacid oxidase 1:Flavin mononucleotide complex
  Hydroxyacid oxidase 1:Flavin mononucleotide complex = complex of FMN, HAO1
PMID: 18215067, 10978532, 17669354, 10777549
Leads to: step 4, step 5
Leads on, in another pathway, to: 2 H2O2 => O2 + 2 H2O

(4) glyoxylate + L-alanine => glycine + pyruvate
Inputs: glyoxylate + L-alanine
Outputs: Gly + PYR
Location: peroxisomal matrix
Enzyme or catalyst: AGXT dimer, L-alanine:glyoxylate transaminase activity (EC 2.6.1.44)
Where:
  L-alanine = L-alanine zwitterion
  PYR = pyruvate
  AGXT dimer = complex of 2 PXLP-AGXT
  PXLP-AGXT: with N6-pyridoxal phosphate-L-lysine at 209
PMID: 1703535, 3416563, 12899834, 2363689, 15802217
Leads to: step 1

(5) Conversion of glyoxylate to oxalate
Inputs: glyoxylate + O2 + H2O
Outputs: H2O2 + OX
Location: peroxisomal matrix
Enzyme or catalyst: HAO1 tetramer, glyoxylate oxidase activity (EC 1.2.3.5)
Where:
  OX = oxalate(2-)
PMID: 18215067, 10978532, 17669354, 10777549
Leads on, in another pathway, to: 2 H2O2 => O2 + 2 H2O

(6) PRODH2:FAD dimer dehydrogenates HPRO to 1-pyrroline-3-hydroxy-5-carboxylate
Inputs: HPRO + quinone
Outputs: quinol + 1PYR-3OH-5COOH + H+
Location: mitochondrial matrix
Enzyme or catalyst: PRODH2 dimer [mitochondrial inner membrane], proline dehydrogenase activity (EC 1.5.5.2)
Where:
  HPRO = trans-4-hydroxy-L-proline zwitterion
  quinone = 1,4-benzoquinones
  quinol = hydroquinones
  1PYR-3OH-5COOH = (3R,5S)-1-pyrroline-3-hydroxy-5-carboxylate
  PRODH2 dimer = complex of 2 PRODH2:FAD
  PRODH2:FAD = complex of PRODH2, FAD
PMID: 13681368, 25697095, 6250440, 12865426
Leads to: step 7

(7) ALDH4A1 converts 1PYR-3OH-5COOH to 4-OH-L-glutamate
Inputs: 1PYR-3OH-5COOH + NAD + 2 H2O
Outputs: NADH + H+ + 4OH-L-Glu
Location: mitochondrial matrix
Enzyme or catalyst: ALDH4A1 dimer, L-glutamate gamma-semialdehyde dehydrogenase (NAD+) activity (EC 1.2.1.88)
Where:
  4OH-L-Glu = erythro-4-hydroxy-L-glutamate(1-)
  ALDH4A1 dimer = complex of 2 ALDH4A1
PMID: 500817, 13681370, 22516612
Leads to: step 8

(8) PXLP-K279-GOT2 dimer transaminates 4-OH-L-glutamate to 4-hydroxy-2-oxoglutarate (HOG)
Inputs: 4OH-L-Glu + 2OG
Outputs: Glu + HOG
Location: mitochondrial matrix
Enzyme or catalyst: GOT2 dimer, (4S)-4-hydroxy-L-glutamate:2-oxoglutarate transaminase activity (EC 2.6.1.23)
Where:
  2OG = 2-oxoglutarate(2-)
  Glu = L-glutamate(1-)
  HOG = D-4-hydroxy-2-oxoglutarate(2-)
  GOT2 dimer = complex of 2 PXLP-K279-GOT2
  PXLP-K279-GOT2: with N6-pyridoxal phosphate-L-lysine at 279
PMID: 14170323, 13948827
Leads to: step 9

(9) (4R)-4-hydroxy-2-oxoglutarate => glyoxylate + pyruvate
Inputs: HOG
Outputs: glyoxylate + PYR
Location: mitochondrial matrix
Enzyme or catalyst: HOGA1 tetramer, (R,S)-4-hydroxy-2-oxoglutarate aldolase activity (EC 4.1.3.16)
Where:
  HOGA1 tetramer = complex of 4 HOGA1
PMID: 21998747
Leads to: step 10

(10) glyoxylate + L-alanine => glycine + pyruvate
Inputs: glyoxylate + L-Ala
Outputs: Gly + PYR
Location: mitochondrial matrix
Enzyme or catalyst: AGXT2 tetramer, L-alanine:glyoxylate transaminase activity (EC 2.6.1.44)
Where:
  L-Ala = L-alanine zwitterion
  AGXT2 tetramer = complex of 4 PXLP-AGXT2
  PXLP-AGXT2: with N6-pyridoxal phosphate-L-lysine at 350
PMID: 20018850, 2158891
Leads on, in another pathway, to: PXLP-K754-GLDC dimer decarboxylates Gly

(11) GNMT tetramer transfers methyl group from AdoMet to Gly to form AdoHyc and SARC
Inputs: SAM + L-glycine
Outputs: SAH + H+ + SARC
Location: cytosol
Enzyme or catalyst: GNMT tetramer, glycine N-methyltransferase activity (EC 2.1.1.20)
Where:
  SAM = S-adenosyl-L-methionine zwitterion
  L-glycine = glycine zwitterion
  SAH = S-adenosyl-L-homocysteine zwitterion
  SARC = sarcosine zwitterion
  GNMT tetramer = complex of 4 GNMT
PMID: 15340920

Genes (sub-pathways included) (17): AGXT, AGXT2, ALDH4A1, AMT, DAO, DLD, DLST, GCSH, GLDC, GNMT, GOT2, GRHPR, HAO1, HOGA1, MRPS36, OGDH, PRODH2

These steps make up the pathway: Glyoxylate metabolism and glycine degradation
Reactome R-GGA-389661; GO: carboxylic acid metabolic process (GO:0019752)

Parent pathway: Amino acid and derivative metabolism
Sub-pathways:
- Glycine degradation

PMID: 15956068